MapMan bin: DNA damage response > nonhomologous end-joining (NHEJ) repair > LIG4-XRCC4 ligase complex
Species: Vaccinium macrocarpon
Database: MapMan bin assignment (PLAZA 5.0)
Identifier: 14.4.3
Parent bin: DNA damage response > nonhomologous end-joining (NHEJ) repair
Child terms with annotated genes: DNA damage response > nonhomologous end-joining (NHEJ) repair > LIG4-XRCC4 ligase complex > DNA ligase component LIG4 (1); DNA damage response > nonhomologous end-joining (NHEJ) repair > LIG4-XRCC4 ligase complex > component XRCC4 (1)

DNA damage response > nonhomologous end-joining (NHEJ) repair > LIG4-XRCC4 ligase complex > DNA ligase component LIG4 (1):
vmacro05994

DNA damage response > nonhomologous end-joining (NHEJ) repair > LIG4-XRCC4 ligase complex > component XRCC4 (1):
vmacro15410
